UMP biosynthesis via salvage pathway in Anabaena cylindrica PCC 7122

Class: Pyrimidine metabolism. Proteins placed by automatic annotation (unreviewed entries).

Sub-pathway: UMP from uracil
Step 1 of 1: uracil phosphoribosyltransferase (EC 2.4.2.9). Genes: upp (Anacy_1839, K9ZF13)
  UMP + diphosphate = 5-phospho-alpha-D-ribose 1-diphosphate + uracil [RHEA:13017]
